1,6-anhydro-N-acetylmuramate degradation in Streptomyces curacoi

Class: Amino-sugar metabolism. Proteins placed by automatic annotation (unreviewed entries).

Member: anhydro-N-acetylmuramic acid kinase (EC 2.7.1.170). Genes: anmK (AQI70_11500, A0A117PE98)
  1,6-anhydro-N-acetyl-beta-muramate + ATP + H2O = N-acetyl-D-muramate 6-phosphate + ADP + H(+) [RHEA:24952]
